MapMan bin: Protein biosynthesis > ribosome biogenesis > rRNA biosynthesis > rRNA transcription
Species: Phyllostachys edulis
Database: MapMan bin assignment (PLAZA 5.0)
Identifier: 17.1.1.1
Parent bin: Protein biosynthesis > ribosome biogenesis > rRNA biosynthesis
Child terms with annotated genes: Protein biosynthesis > ribosome biogenesis > rRNA biosynthesis > rRNA transcription > rDNA chromatin transcription factor (NCL) (3); Protein biosynthesis > ribosome biogenesis > rRNA biosynthesis > rRNA transcription > rDNA transcriptional regulator (NOF1) (1); Protein biosynthesis > ribosome biogenesis > rRNA biosynthesis > rRNA transcription > rDNA transcriptional regulator (MAS2) (6)

Protein biosynthesis > ribosome biogenesis > rRNA biosynthesis > rRNA transcription > rDNA chromatin transcription factor (NCL) (3):
- PH02Gene12249
- PH02Gene21984
- PH02Gene43035

Protein biosynthesis > ribosome biogenesis > rRNA biosynthesis > rRNA transcription > rDNA transcriptional regulator (NOF1) (1):
- PH02Gene48746

Protein biosynthesis > ribosome biogenesis > rRNA biosynthesis > rRNA transcription > rDNA transcriptional regulator (MAS2) (6):
PH02Gene51423, PH02Gene49232, PH02Gene19252, PH02Gene21648, PH02Gene22060, PH02Gene47519
